5-phospho-alpha-D-ribose 1-diphosphate biosynthesis in Desulfurobacterium indicum

Class: Metabolic intermediate biosynthesis. Proteins placed by automatic annotation (unreviewed entries).

Sub-pathway: 5-phospho-alpha-D-ribose 1-diphosphate from D-ribose 5-phosphate (route I)
Step 1 of 1: ribose-phosphate diphosphokinase (EC 2.7.6.1). Genes: prs (BLW93_08230, A0A1R1MJE3)
  D-ribose 5-phosphate + ATP = 5-phospho-alpha-D-ribose 1-diphosphate + AMP + H(+) [RHEA:15609]
